Pathway: Efferocytosis - Bradyrhizobium oligotrophicum
KEGG pathway aol04148
Organism: Bradyrhizobium oligotrophicum (Prokaryotes > Bacteria > Alphaproteobacteria > Bradyrhizobium)
Projected from a reference pathway through KEGG orthologs, so not all of it need apply to this organism.
Class: Cellular Processes > Transport and catabolism

## Genes
  S58_23780: arginase [K01476; EC 3.5.3.1]
  S58_27710: ornithine decarboxylase [K01581; EC 4.1.1.17]
  S58_64300: putative ornithine decarboxylase [K01581; EC 4.1.1.17]
  S58_72400: ldc gene product [K01581; EC 4.1.1.17]
  S58_72410: Orn/DAP/Arg decarboxylase 2 [K01581; EC 4.1.1.17]
  S58_55720: ubiquinol-cytochrome c reductase iron-sulfur subunit [K00411; EC 7.1.1.8]
